Organism: Zea mays CML277
Source: MaizeGDB_E2P2_CML277 E2P2 pathway table (computationally predicted pathway/genome database)

Reaction steps:
1. a dolichyl phosphate + UDP-N-acetyl-α-D-glucosamine => N-acetyl-α-D-glucosaminyl-diphosphodolichol + UMP (EC 2.7.8.15)
   enzyme: UDP-N-acetylglucosamine--dolichyl-phosphate N-acetylglucosaminephosphotransferase, encoded by Zm00024ab112490, Zm00024ab336800
2. N-acetyl-α-D-glucosaminyl-diphosphodolichol + UDP-N-acetyl-α-D-glucosamine => N-acetyl-β-D-glucosaminyl-(1→4)-N-acetyl-α-D-glucosaminyl-diphosphodolichol + H+ + UDP (EC 2.4.1.141)
   enzyme: N-acetylglucosaminyldiphosphodolichol N-acetylglucosaminyltransferase, encoded by Zm00024ab269550, Zm00024ab277550
3. N-acetyl-β-D-glucosaminyl-(1→4)-N-acetyl-α-D-glucosaminyl-diphosphodolichol + GDP-α-D-mannose => β-D-Man-(1→4)-β-D-GlcNAc-(1→4)-α-D-GlcNAc-diphosphodolichol + H+ + GDP (EC 2.4.1.142)
   enzyme: chitobiosyldiphosphodolichol beta-mannosyltransferase, encoded by Zm00024ab006420, Zm00024ab006440, Zm00024ab313710, Zm00024ab410450, Zm00024ab431440
4. β-D-Man-(1→4)-β-D-GlcNAc-(1→4)-α-D-GlcNAc-diphosphodolichol + GDP-α-D-mannose => α-D-Man-(1→3)-β-D-Man-(1→4)-β-D-GlcNAc-(1→4)-α-D-GlcNAc-diphosphodolichol + H+ + GDP (EC 2.4.1.132)
   enzyme: GDP-Man:Man1GlcNAc2-PP-dolichol alpha-1,3-mannosyltransferase, encoded by Zm00024ab073550
5. α-D-Man-(1→3)-β-D-Man-(1→4)-β-D-GlcNAc-(1→4)-α-D-GlcNAc-diphosphodolichol + GDP-α-D-mannose => α-D-Man-(1→3)-[α-D-Man-(1→6)]-α-D-Man-(1→4)-β-D-GlcNAc-(1→4)-α-D-GlcNAc-diphosphodolichol + H+ + GDP (EC 2.4.1.257)
   enzyme: GDP-Man:Man2GlcNAc2-PP-dolichol alpha-1,6-mannosyltransferase, encoded by Zm00024ab073550
6. α-D-Man-(1→3)-[α-D-Man-(1→6)]-α-D-Man-(1→4)-β-D-GlcNAc-(1→4)-α-D-GlcNAc-diphosphodolichol + 2 GDP-α-D-mannose => α-D-Man-(1→2)-α-D-Man-(1→2)-α-D-Man-(1→3)-[α-D-Man-(1→6)]-β-D-Man-(1→4)-β-D-GlcNAc-(1→4)-α-D-GlcNAc-diphosphodolichol + 2 GDP + 2 H+ (EC 2.4.1.131)
   enzyme: GDP-Man:Man3GlcNAc2-PP-dolichol alpha-1,2-mannosyltransferase, encoded by Zm00024ab030770
7. α-D-Man-(1→2)-α-D-Man-(1→2)-α-D-Man-(1→3)-[α-D-Man-(1→6)]-β-D-Man-(1→4)-β-D-GlcNAc-(1→4)-α-D-GlcNAc-diphosphodolichol [in] => α-D-Man-(1→2)-α-D-Man-(1→2)-α-D-Man-(1→3)-[α-D-Man-(1→6)]-β-D-Man-(1→4)-β-D-GlcNAc-(1→4)-α-D-GlcNAc-diphosphodolichol [out]
   no enzyme is linked to this step in the database
8. GDP-α-D-mannose + a dolichyl phosphate => a dolichyl β-D-mannosyl phosphate + GDP (EC 2.4.1.83)
   enzyme: dolichyl-phosphate beta-D-mannosyltransferase, encoded by Zm00024ab059970, Zm00024ab063920, Zm00024ab350460
9. a dolichyl β-D-mannosyl phosphate [in] => a dolichyl β-D-mannosyl phosphate [out]
   no enzyme is linked to this step in the database
10. α-D-Man-(1→2)-α-D-Man-(1→2)-α-D-Man-(1→3)-[α-D-Man-(1→6)]-β-D-Man-(1→4)-β-D-GlcNAc-(1→4)-α-D-GlcNAc-diphosphodolichol + a dolichyl β-D-mannosyl phosphate => α-D-Man-(1→2)-α-D-Man-(1→2)-α-D-Man-(1→3)-[α-D-Man-(1→3)-α-D-Man-(1→6)]-β-D-Man-(1→4)-β-D-GlcNAc-(1→4)-α-D-GlcNAc-diphosphodolichol + a dolichyl phosphate + H+ (EC 2.4.1.258)
   enzyme: dolichyl-P-Man:Man5GlcNAc2-PP-dolichol alpha-1,3-mannosyltransferase, encoded by Zm00024ab124630
   follows step 7
11. α-D-Man-(1→2)-α-D-Man-(1→2)-α-D-Man-(1→3)-[α-D-Man-(1→3)-α-D-Man-(1→6)]-β-D-Man-(1→4)-β-D-GlcNAc-(1→4)-α-D-GlcNAc-diphosphodolichol + a dolichyl β-D-mannosyl phosphate => α-D-Man-(1→2)-α-D-Man-(1→2)-α-D-Man-(1→3)-[α-D-Man-(1→2)-α-D-Man-(1→3)-α-D-Man-(1→6)]-β-D-Man-(1→4)-β-D-GlcNAc-(1→4)-α-D-GlcNAc-diphosphodolichol + a dolichyl phosphate + H+ (EC 2.4.1.259)
   enzyme: dolichyl-P-Man:Man6GlcNAc2-PP-dolichol alpha-1,2-mannosyltransferase, encoded by Zm00024ab122220, Zm00024ab151560, Zm00024ab233330
12. α-D-Man-(1→2)-α-D-Man-(1→2)-α-D-Man-(1→3)-[α-D-Man-(1→2)-α-D-Man-(1→3)-α-D-Man-(1→6)]-β-D-Man-(1→4)-β-D-GlcNAc-(1→4)-α-D-GlcNAc-diphosphodolichol + a dolichyl β-D-mannosyl phosphate => α-D-Man-a-(1→2)-α-D-Man-(1→2)-α-D-Man-(1→3)-[α-D-Man-(1→2)-α-D-Man-(1→3)-[α-D-Man-(1→6)]-α-D-Man-(1→6)]-β-D-Man-(1→4)-β-D-GlcNAc-(1→4)-α-D-GlcNAc-diphosphodolichol + a dolichyl phosphate + H+ (EC 2.4.1.260)
   enzyme: dolichyl-P-Man:Man7GlcNAc2-PP-dolichol alpha-1,6-mannosyltransferase, encoded by Zm00024ab076130, Zm00024ab233260, Zm00024ab438040
13. α-D-Man-a-(1→2)-α-D-Man-(1→2)-α-D-Man-(1→3)-[α-D-Man-(1→2)-α-D-Man-(1→3)-[α-D-Man-(1→6)]-α-D-Man-(1→6)]-β-D-Man-(1→4)-β-D-GlcNAc-(1→4)-α-D-GlcNAc-diphosphodolichol + a dolichyl β-D-mannosyl phosphate => α-D-Man-(1→2)-α-D-Man-(1→2)-α-D-Man-(1→3)-[α-D-Man-(1→2)-α-D-Man-(1→3)-[α-D-Man-(1→2)-α-D-Man-(1→6)]-α-D-Man-(1→6)]-β-D-Man-(1→4)-β-D-GlcNAc-(1→4)-α-D-GlcNAc-diphosphodolichol + a dolichyl phosphate + H+ (EC 2.4.1.261)
   enzyme: dolichyl-P-Man:Man8GlcNAc2-PP-dolichol alpha-1,2-mannosyltransferase, encoded by Zm00024ab122220, Zm00024ab151560, Zm00024ab233330
14. a dolichyl phosphate + UDP-α-D-glucose => a dolichyl β-D-glucosyl phosphate + UDP (EC 2.4.1.117)
   enzyme: dolichyl-phosphate beta-glucosyltransferase, encoded by Zm00024ab063520
15. a dolichyl β-D-glucosyl phosphate [in] => a dolichyl β-D-glucosyl phosphate [out]
   no enzyme is linked to this step in the database
16. α-D-Man-(1→2)-α-D-Man-(1→2)-α-D-Man-(1→3)-[α-D-Man-(1→2)-α-D-Man-(1→3)-[α-D-Man-(1→2)-α-D-Man-(1→6)]-α-D-Man-(1→6)]-β-D-Man-(1→4)-β-D-GlcNAc-(1→4)-α-D-GlcNAc-diphosphodolichol + a dolichyl β-D-glucosyl phosphate => α-D-Glc-(1→3)-α-D-Man-(1→2)-α-D-Man-(1→2)-α-D-Man-(1→3)-[α-D-Man-(1→2)-α-D-Man-(1→3)-[α-D-Man-(1→2)-α-D-Man-(1→6)]-α-D-Man-(1→6)]-β-D-Man-(1→4)-β-D-GlcNAc-(1→4)-α-D-GlcNAc-diphosphodolichol + a dolichyl phosphate + H+ (EC 2.4.1.267)
   enzyme: dolichyl-P-Glc:Man9GlcNAc2-PP-dolichol alpha-1,3-glucosyltransferase, encoded by Zm00024ab016280, Zm00024ab425850
   follows step 13
17. α-D-Glc-(1→3)-α-D-Man-(1→2)-α-D-Man-(1→2)-α-D-Man-(1→3)-[α-D-Man-(1→2)-α-D-Man-(1→3)-[α-D-Man-(1→2)-α-D-Man-(1→6)]-α-D-Man-(1→6)]-β-D-Man-(1→4)-β-D-GlcNAc-(1→4)-α-D-GlcNAc-diphosphodolichol + a dolichyl β-D-glucosyl phosphate => α-D-Glc-(1→3)-α-D-Glc-(1→3)-α-D-Man-(1→2)-α-D-Man-(1→2)-α-D-Man-(1→3)-[α-D-Man-(1→2)-α-D-Man-(1→3)-[α-D-Man-(1→2)-α-D-Man-(1→6)]-α-D-Man-(1→6)]-β-D-Man-(1→4)-β-D-GlcNAc-(1→4)-α-D-GlcNAc-diphosphodolichol + a dolichyl phosphate + H+ (EC 2.4.1.265)
   enzyme: dolichyl-P-Glc:Glc1Man9GlcNAc2-PP-dolichol alpha-1,3-glucosyltransferase, encoded by Zm00024ab255020
18. α-D-Glc-(1→3)-α-D-Glc-(1→3)-α-D-Man-(1→2)-α-D-Man-(1→2)-α-D-Man-(1→3)-[α-D-Man-(1→2)-α-D-Man-(1→3)-[α-D-Man-(1→2)-α-D-Man-(1→6)]-α-D-Man-(1→6)]-β-D-Man-(1→4)-β-D-GlcNAc-(1→4)-α-D-GlcNAc-diphosphodolichol + a dolichyl β-D-glucosyl phosphate => α-D-Glc-(1→2)-α-D-Glc-(1→3)-α-D-Glc-(1→3)-α-D-Man-(1→2)-α-D-Man-(1→2)-α-D-Man-(1→3)-[α-D-Man-(1→2)-α-D-Man-(1→3)-[α-D-Man-(1→2)-α-D-Man-(1→6)]-α-D-Man-(1→6)]-β-D-Man-(1→4)-β-D-GlcNAc-(1→4)-α-D-GlcNAc-diphosphodolichol + a dolichyl phosphate + H+ (EC 2.4.1.256)
   enzyme: dolichyl-P-Glc:Glc2Man9GlcNAc2-PP-dolichol alpha-1,2-glucosyltransferase, encoded by Zm00024ab079340
19. α-D-Glc-(1→2)-α-D-Glc-(1→3)-α-D-Glc-(1→3)-α-D-Man-(1→2)-α-D-Man-(1→2)-α-D-Man-(1→3)-[α-D-Man-(1→2)-α-D-Man-(1→3)-[α-D-Man-(1→2)-α-D-Man-(1→6)]-α-D-Man-(1→6)]-β-D-Man-(1→4)-β-D-GlcNAc-(1→4)-α-D-GlcNAc-diphosphodolichol + a [protein]-L-asparagine => a dolichyl diphosphate + Glc3Man9(GlcNAc)2-[protein] [in] + H+ [in] (EC 2.4.99.18)
   enzyme: dolichyl-diphosphooligosaccharide--protein glycotransferase, encoded by Zm00024ab002390, Zm00024ab006650, Zm00024ab019480, Zm00024ab034630, Zm00024ab067360, Zm00024ab077840, Zm00024ab097070, Zm00024ab107280, Zm00024ab141280, Zm00024ab146400, Zm00024ab155560, Zm00024ab205940, Zm00024ab205950, Zm00024ab224370, Zm00024ab299210, Zm00024ab308710, Zm00024ab372950, Zm00024ab387330, Zm00024ab409420, Zm00024ab426190, Zm00024ab444220

Genes (47): Zm00024ab112490, Zm00024ab336800, Zm00024ab269550, Zm00024ab277550, Zm00024ab006420, Zm00024ab006440, Zm00024ab313710, Zm00024ab410450, Zm00024ab431440, Zm00024ab073550, Zm00024ab030770, Zm00024ab059970, Zm00024ab063920, Zm00024ab350460, Zm00024ab124630, Zm00024ab122220, Zm00024ab151560, Zm00024ab233330, Zm00024ab076130, Zm00024ab233260, Zm00024ab438040, Zm00024ab063520, Zm00024ab016280, Zm00024ab425850, Zm00024ab255020, Zm00024ab079340, Zm00024ab002390, Zm00024ab006650, Zm00024ab019480, Zm00024ab034630, Zm00024ab067360, Zm00024ab077840, Zm00024ab097070, Zm00024ab107280, Zm00024ab141280, Zm00024ab146400, Zm00024ab155560, Zm00024ab205940, Zm00024ab205950, Zm00024ab224370, Zm00024ab299210, Zm00024ab308710, Zm00024ab372950, Zm00024ab387330, Zm00024ab409420, Zm00024ab426190, Zm00024ab444220

This is the pathway protein N-glycosylation initial phase (eukaryotic)

Identifier: MANNOSYL-CHITO-DOLICHOL-BIOSYNTHESIS
Synonyms: mannosyl-chito-dolichol biosynthesis; eukaryotic N-linked glycosylation initial steps; dolichyl-diphosphooligosaccharide biosynthesis and attachment
Pathway class: Oligosaccharide Biosynthesis; Protein Glycosylation
Linked pathways: Glc3Man9(GlcNAc)2-[protein] -> protein N-glycosylation (yeast) processing in the ER; UDP-α-D-glucose -> UDP-α-D-glucose biosynthesis I; GDP-α-D-mannose -> GDP-mannose biosynthesis; a dolichyl phosphate -> dolichol and dolichyl phosphate biosynthesis
Evidence in the reference record: experimental
References: PMID 11278778, 10336995, 9878760, 16100113, 15615718, 8472892, 3896128

Summary (from the reference record of this pathway):
General Information: Eukaryotes synthesize asparagine-linked glycans using the lipid-linked precursor, dolichyl-diphosphooligosaccharide. Animals, plants, most fungi, Dictyostelium discoideum (slime mold), and Euglena gracilis use this tetradecasaccharide (14-sugar) precursor, although other protists glycosylate the precursor differently [PMID 15665075, 6088086]. The pathway for N-glycosylation is highly conserved. There is sequence similarity between some of the eukaryotic glycosyltransferases and bacterial transferases involved in murein and lipopolysaccharide biosynthesis. In addition, an N-linked protein glycosylation pathway similar to eukaryotes is found in the archaea (reviewed in [PMID 9878760]). The biosynthetic pathway for this lipid-linked precursor begins with the phosphorylation of dolichol, followed by stepwise addition of sugar residues to form the product dolichyl-diphosphooligosaccharide. This pathway is of particular interest in humans, because defects in the glycosyltransferases involved lead to congenital disorders of glycosylation. The genetic analysis of this pathway in a model organism, the budding yeast Saccharomyces cerevisiae, has helped to elucidate the molecular basis of these disorders (reviewed in [PMID 11306275]). Note that in plants, little information is known concerning the biosynthesis of dolichols [PMID 15336563]. Dolichyl phosphate is the essential carrier lipid for glycosyl residues. Each of the glycosyl residues is added by a specific glycosyltransferase, although not all have been defined [PMID 10517826]. Reactions in this pathway without defined or putative enzymes are indicated as hypothetical. The substrate specificity of these enzymes results in a highly ordered assembly of glycosyl residues [PMID 10336995]. Very little information regarding this pathway is available for the species Arabidopsis thaliana.
